Siroheme biosynthesis in Dyadobacter fermentans DSM 18053

Class: Porphyrin-containing compound metabolism. Proteins placed by automatic annotation (unreviewed entries).

Sub-pathway: sirohydrochlorin from precorrin-2
Step 1 of 1: precorrin-2 dehydrogenase (EC 1.3.1.76). Genes: Dfer_4780 (C6W5P2)
  precorrin-2 + NAD(+) = sirohydrochlorin + NADH + 2 H(+) [RHEA:15613]
